Organism: Manihot esculenta
Source: MapMan bin assignment (MapMan store resource 540)

Genes assigned to this bin (2):
- LOC110620022 (40S ribosomal protein S5)
- LOC110622646 (40S ribosomal protein S5)

MapMan bin: Protein biosynthesis > ribosome biogenesis > small ribosomal subunit (SSU) > SSU proteome > component uS7
Identifier: 17.1.3.1.8
Parent bin: Protein biosynthesis > ribosome biogenesis > small ribosomal subunit (SSU) > SSU proteome
